Organism: Lotus japonicus
Source: MapMan bin assignment (PLAZA 5.0)

FLS2-BAK1 flagellin receptor complex (10):
Lj5g0008512 Lj5g0016253 Lj3g0003926 Lj1g0017711 LjContig00141g0023627 Lj6g0027632 Lj3g0008010 Lj2g0024032 Lj6g0001211 Lj4g0015843

Protein kinase (2):
Lj1g0021456, LjContig00081g0007753

Protein kinase (3):
Lj1g0004751 Lj3g0011999 Lj5g0020024

MapMan bin: External stimuli response > pathogen > pattern-triggered immunity (PTI) network > bacterial elicitor response
Identifier: 26.9.1.1
Parent bin: External stimuli response > pathogen > pattern-triggered immunity (PTI) network
Child terms with annotated genes: External stimuli response > pathogen > pattern-triggered immunity (PTI) network > bacterial elicitor response > FLS2-BAK1 flagellin receptor complex (10); External stimuli response > pathogen > pattern-triggered immunity (PTI) network > bacterial elicitor response > protein kinase (BSK1) (2); External stimuli response > pathogen > pattern-triggered immunity (PTI) network > bacterial elicitor response > protein kinase (PCRK) (3)
